One subsystem of EMBL GEMs Oceanicola litoreus DSM 29440, a genome-scale metabolic model of Oceanicola litoreus DSM 29440: 22 reactions and 6 genes.
The model file names no subsystems; reactions are grouped by the subsystem or pathway that their identifiers have in BiGG, VMH, KEGG or MetaCyc, so a group may be only a fragment of its pathway.

- 3,4-Dihydroxybenzoate [extracellular space] ⇌ 3,4-Dihydroxybenzoate [periplasm]. 3,4DHBZt2, no gene assigned.
- 4-Hydroxybenzaldehyde [extracellular space] ⇌ 4-Hydroxybenzaldehyde [periplasm]. 4-hydroxybenzaldehyde transport via diffusion (extracellular to periplasm), encoded by WP_074254632.1 or WP_074257071.1.
- 4-Hydroxybenzoate [extracellular space] ⇌ 4-Hydroxybenzoate [periplasm]. 4-Hydroxybenzoate transport (extracellular), encoded by WP_074254632.1 or WP_074257071.1.
- Adenosine [extracellular space] ⇌ Adenosine [periplasm]. Adenosine transport via diffusion (extracellular to periplasm), no gene assigned.
- Arsenate [extracellular space] ⇌ Arsenate [periplasm]. Arsenate transporter (extracellular to periplasm), encoded by WP_074254632.1 or WP_074257071.1.
- Benzaldehyde [periplasm] ⇌ Benzaldehyde [extracellular space]. Benzaldehyde transport via diffusion (Extra-organism to periplasm), encoded by WP_074254632.1 or WP_074257071.1.
- Catechol [extracellular space] ⇌ Catechol [periplasm]. Catechol transport via diffusion  extracellular to periplasm, no gene assigned.
- Coniferol [extracellular space] ⇌ Coniferol [periplasm]. Conyferyl alcohol transport via diffusion  extracellular to periplasm, no gene assigned.
- Fe-enterobactin [extracellular space] + H+ [periplasm] → H+ [cytosol] + Fe-enterobactin [periplasm]. Fe-enterobactin transport via ton system (extracellular), no gene assigned.
- Guanine [extracellular space] ⇌ Guanine [periplasm]. Guanine transport via diffusion (extracellular to periplasm), encoded by WP_074254632.1 or WP_074257071.1.
- 4-Hydroxyphenylacetate [extracellular space] ⇌ 4-Hydroxyphenylacetate [periplasm]. 4-hydroxyphenylacetate transport via diffusion (extracellular to periplasm), encoded by WP_074254933.1.
- Isobutyrate [extracellular space] ⇌ Isobutyrate [periplasm]. Isobutyrate transport via diffusion (extracellular to periplasm), encoded by WP_074254632.1 or WP_074257071.1.
- KDO(2)-lipid IV(A) [periplasm] → KDO(2)-lipid IV(A) [extracellular space]. KDO(2)-lipid IV A transport via vector (periplasm to extracellular), no gene assigned.
- Oxalate [extracellular space] ⇌ Oxalate [periplasm]. Oxalate:Formate antiporter (extracellular to periplasm), encoded by WP_074254632.1 or WP_074257071.1.
- H+ [periplasm] + Salmochelin-S4-Fe-III [extracellular space] → H+ [cytosol] + Salmochelin-S4-Fe-III [periplasm]. Salmochelin S4 Fe III transport via ton system extracellular, no gene assigned.
- Toluene [extracellular space] ⇌ Toluene [periplasm]. Toluene  outer membrane porin transport, encoded by WP_074254632.1 or WP_074257071.1.
- Uridine [extracellular space] ⇌ Uridine [periplasm]. Uridine transport via diffusion (extracellular to periplasm), no gene assigned.
- Vanillin [extracellular space] ⇌ Vanillin [periplasm]. Vanillin transport via diffusion  extracellular to periplasm, no gene assigned.
- Novobiocin [extracellular space] ⇌ Novobiocin [periplasm]. Novobiocin transport via diffusion (extracellular to periplasm), spontaneous (no gene).
- H+ [periplasm] + Novobiocin [periplasm] → H+ [cytosol] + Novobiocin [extracellular space]. Novobiocin transport via TolC system, encoded by WP_074255123.1 and WP_074256363.1 and WP_074256555.1.
- Rifampin [extracellular space] ⇌ Rifampin [periplasm]. Rifampin transport via diffusion (extracellular to periplasm), spontaneous (no gene).
- H+ [periplasm] + Rifampin [periplasm] → H+ [cytosol] + Rifampin [extracellular space]. Rifampin transport via TolC system, encoded by WP_074255123.1 and WP_074256363.1 and WP_074256555.1.

Subsystem: Transport, Outer Membrane